# Protein biosynthesis > ribosome biogenesis > large ribosomal subunit (LSU) > LSU processome > pre-60S ribosomal subunit nuclear assembly > regulatory GTPase (NUG2)

Organism: Digitaria exilis
Source: MapMan bin assignment (PLAZA 5.0)

Genes assigned to this bin (2):
- Dexi9A01G0035690
- Dexi9B01G0034350

Identifier: 17.1.2.2.1.15
Parent bin: Protein biosynthesis > ribosome biogenesis > large ribosomal subunit (LSU) > LSU processome > pre-60S ribosomal subunit nuclear assembly
